Porphyrin and chlorophyll metabolism in Naumovozyma castellii
Subsystem of ecModel_batch_curated (Yeast-Species-GEMs, ec_Naumovozyma_castellii_GEM), a genome-scale metabolic model of Naumovozyma castellii. It holds 13 reactions and 12 genes.

1. glutamyl-tRNA synthetase (r_0479), EC 6.1.1.17
   ATP + L-glutamate + tRNA(Glu) => AMP + diphosphate + Glu-tRNA(Glu)  (cytoplasm)
   Genes: G0VF30_NAUCC

2. glutamyl-tRNA synthetase (r_0480), EC 6.1.1.17
   ATP + L-glutamate + tRNA(Glu) => AMP + diphosphate + Glu-tRNA(Glu)  (mitochondrion)
   Genes: G0VJP3_NAUCC

3. 5-aminolevulinate synthase (No1) (r_0081No1)
   H+ [mitochondrion] + L-glycine [mitochondrion] + succinyl-CoA [mitochondrion] + 0.00042215 prot_G0VBM6 [cytoplasm] => 5-aminolevulinate [mitochondrion] + CO2 [mitochondrion] + CoA [mitochondrion]
   Genes: G0VBM6_NAUCC

4. ferrochelatase (No1) (r_0436No1)
   iron(2+) [mitochondrion] + protoporphyrin [mitochondrion] + 0.00092593 prot_G0VG72 [cytoplasm] => ferroheme b [mitochondrion] + 2 H+ [mitochondrion]
   Genes: NCAS0E04220 [G0VG72_NAUCC]

5. Heme O synthase (No1) (r_0531No1)
   farnesyl diphosphate [mitochondrion] + ferroheme b [mitochondrion] + H2O [mitochondrion] + 8.4175e-05 prot_G0VC94 [cytoplasm] => diphosphate [mitochondrion] + heme o [mitochondrion]
   Genes: G0VC94_NAUCC

6. porphobilinogen synthase (No1) (r_0935No1)
   2 5-aminolevulinate + 1.7253e-05 prot_G0V5L1 => H+ + 2 H2O + porphobilinogen  (cytoplasm)
   Genes: G0V5L1_NAUCC

7. hydroxymethylbilane synthase (r_0557), EC 2.5.1.61
   H2O + 4 porphobilinogen => 4 ammonium + preuroporphyrinogen  (cytoplasm)
   Genes: G0VCN9_NAUCC

8. uroporphyrinogen-III synthase (r_1083), EC 4.2.1.75
   preuroporphyrinogen => H2O + uroporphyrinogen III  (cytoplasm)
   Genes: G0VB16_NAUCC

9. uroporphyrinogen methyltransferase (r_1082), EC 2.1.1.107
   2 S-adenosyl-L-methionine + uroporphyrinogen III => H+ + precorrin-2 + 2 S-adenosyl-L-homocysteine  (cytoplasm)
   Genes: NCAS0C05420 [G0VDH0_NAUCC]

10. sirohydrochlorin dehydrogenase (r_0998), EC 1.3.1.76, 4.99.1.4
   NAD + precorrin-2 => H+ + NADH + sirohydrochlorin  (cytoplasm)
   Genes: G0VIY2_NAUCC

11. sirohydrochlorin ferrochetalase (r_0999), EC 1.3.1.76, 4.99.1.4
   iron(2+) + sirohydrochlorin => 3 H+ + siroheme  (cytoplasm)
   Genes: G0VIY2_NAUCC

12. uroporphyrinogen decarboxylase (uroporphyrinogen III) (No1) (r_1081No1)
   4 H+ + uroporphyrinogen III + 0.00087627 prot_G0V829 => 4 CO2 + coproporphyrinogen III  (cytoplasm)
   Genes: G0V829_NAUCC

13. coproporphyrinogen oxidase (O2 required) (r_0304), EC 1.3.3.3
   coproporphyrinogen III + 2 H+ + oxygen => 2 CO2 + 2 H2O + protoporphyrinogen  (cytoplasm)
   Genes: G0V826_NAUCC